A KEGG organism pathway
Organism: Bombus terrestris (buff-tailed bumblebee) (Eukaryotes > Animals > Insects > Hymenoptera)
Projected from a reference pathway through KEGG orthologs, so not all of it need apply to this organism.

[Genes]
- 105667029: ubiquitin [K02927]
- RpL40 (100643509): ubiquitin-60S ribosomal protein L40 [K02927]
- RpS27A (100644076): ubiquitin-40S ribosomal protein S27a [K02977]
- Uba1 (100642600): ubiquitin-like modifier-activating enzyme 1 [K03178; EC 6.2.1.45]
- Aos1 (100650356): SUMO-activating enzyme subunit 1 [K10684; EC 6.2.1.45]
- Uba2 (100646185): SUMO-activating enzyme subunit 2 [K10685; EC 6.2.1.45]
- Uba3 (100652110): NEDD8-activating enzyme E1 catalytic subunit [K10686; EC 6.2.1.64]
- Ubc6 (100649287): ubiquitin-conjugating enzyme E2-17 kDa isoform X1 [K10573; EC 2.3.2.23]
- vih (100649447): ubiquitin-conjugating enzyme E2 C [K06688; EC 2.3.2.23]
- eff (100644959): ubiquitin-conjugating enzyme E2-17 kDa [K06689; EC 2.3.2.23]
- Ubc2 (100647680): LOW QUALITY PROTEIN: ubiquitin-conjugating enzyme E2 E1 [K20217; EC 2.3.2.23]
- 100646139: NEDD8-conjugating enzyme UBE2F [K10687; EC 2.3.2.34]
- Ube2g1 (100649873): ubiquitin-conjugating enzyme E2 G1 [K10575; EC 2.3.2.23]
- Ubc7 (100644043): ubiquitin-conjugating enzyme E2 G2 isoform X1 [K04555; EC 2.3.2.23]
- UbcE2H (100643356): ubiquitin-conjugating enzyme E2 H [K10576; EC 2.3.2.23]
- lwr (100648108): SUMO-conjugating enzyme UBC9-B [K10577]
- 100651795: LOW QUALITY PROTEIN: ubiquitin-conjugating enzyme E2 J1 [K10578; EC 2.3.2.23]
- 100651743: ubiquitin-conjugating enzyme E2 J2 [K04554; EC 2.3.2.23]
- Ubc4 (100646708): ubiquitin-conjugating enzyme E2-22 kDa isoform X1 [K04649; EC 2.3.2.23]
- Ubc10 (100651456): ubiquitin-conjugating enzyme E2 L3 isoform X1 [K04552; EC 2.3.2.23]
- UbcE2M (100645787): NEDD8-conjugating enzyme Ubc12 isoform X1 [K10579; EC 2.3.2.34]
- 100647067: ubiquitin-conjugating enzyme E2 N [K10580; EC 2.3.2.23]
- 100645522: LOW QUALITY PROTEIN: (E3-independent) E2 ubiquitin-conjugating enzyme UBE2O [K10581; EC 2.3.2.24]
- 100649388: ubiquitin-conjugating enzyme E2 Q2 [K10582; EC 2.3.2.23]
- 100646102: ubiquitin-conjugating enzyme E2Q-like protein CG4502 [K10582; EC 2.3.2.23]
- 100652215: ubiquitin-conjugating enzyme E2 R2 isoform X1 [K02207; EC 2.3.2.23]
- 100645704: ubiquitin-conjugating enzyme E2 S [K10583; EC 2.3.2.23]
- 100648710: ubiquitin-conjugating enzyme E2 W [K10688; EC 2.3.2.23, 2.3.2.25]
- Bruce (100648203): baculoviral IAP repeat-containing protein 6 isoform X2 [K10586; EC 2.3.2.23]
- Ube3a (100650076): ubiquitin-protein ligase E3A isoform X1 [K10587; EC 2.3.2.26]
- 100652031: ubiquitin-protein ligase E3B isoform X1 [K10588; EC 2.3.2.26]
- 100650246: ubiquitin-protein ligase E3C isoform X1 [K10589; EC 2.3.2.26]
- Smurf (100649221): E3 ubiquitin-protein ligase SMURF2 isoform X1 [K04678; EC 2.3.2.26]
- Su(dx) (100642510): E3 ubiquitin-protein ligase Su(dx) [K05633; EC 2.3.2.26]
- ctrip (100650881): E3 ubiquitin-protein ligase TRIP12 isoform X1 [K10590; EC 2.3.2.26]
- Nedd4 (100646768): E3 ubiquitin-protein ligase NEDD4 isoform X1 [K10591; EC 2.3.2.26]
- HUWE1 (100651406): E3 ubiquitin-protein ligase HUWE1 isoform X1 [K10592; EC 2.3.2.26]
- hyd (100646190): E3 ubiquitin-protein ligase hyd isoform X2 [K10593; EC 2.3.2.26]
- Herc4 (100642356): probable E3 ubiquitin-protein ligase HERC4 [K10615; EC 2.3.2.26]
- Ube4A (100647900): ubiquitin conjugation factor E4 A [K10596; EC 2.3.2.27]
- Ube4B (100649777): ubiquitin conjugation factor E4 B [K10597; EC 2.3.2.27]
- STUB1 (100644803): E3 ubiquitin-protein ligase CHIP [K09561; EC 2.3.2.27]
- 100647575: peptidyl-prolyl cis-trans isomerase-like 2 [K10598; EC 5.2.1.8]
- Prp19 (100652153): pre-mRNA-processing factor 19 [K10599; EC 2.3.2.27]
- 100646159: LOW QUALITY PROTEIN: RING finger protein 37 [K10600; EC 2.3.2.27]
- Cbl (100642596): E3 ubiquitin-protein ligase CBL-B isoform X1 [K04707; EC 2.3.2.27]
- park (100649117): E3 ubiquitin-protein ligase parkin [K04556; EC 2.3.2.31]
- 100649684: E3 ubiquitin-protein ligase SIAH1 [K04506; EC 2.3.2.27]
- 100647374: TNF receptor-associated factor 6 [K03175; EC 2.3.2.27]
- Rchy1 (100651326): RING finger and CHY zinc finger domain-containing protein 1 isoform X3 [K10144; EC 2.3.2.27]
- Diap2 (100647366): baculoviral IAP repeat-containing protein 7 isoform X3 [K16060]
- 100647488: death-associated inhibitor of apoptosis 1 [K16061]
- 100650673: death-associated inhibitor of apoptosis 2 isoform X1 [K16061]
- 105667019: death-associated inhibitor of apoptosis 1-like [K16061]
- 100647685: death-associated inhibitor of apoptosis 2 isoform X1 [K16061]
- 100652265: baculoviral IAP repeat-containing protein 7-B [K16061]
- Su(var)2-10 (100650762): E3 SUMO-protein ligase PIAS2 isoform X1 [K04706; EC 2.3.2.-]
- sip3 (100651003): E3 ubiquitin-protein ligase synoviolin A [K10601; EC 2.3.2.27]
- 100649216: breast cancer type 1 susceptibility protein [K10605; EC 2.3.2.27]
- Fancl (100648110): E3 ubiquitin-protein ligase FANCL [K10606; EC 2.3.2.27]
- 100645865: E3 ubiquitin-protein ligase TRIM37 [K10608; EC 2.3.2.27]
- Roc1a (100643234): RING-box protein 1A [K03868; EC 2.3.2.32]
- Cul1 (100650301): cullin-1 [K03347]
- SkpA (100651427): S-phase kinase-associated protein 1 [K03094]
- slmb (100647997): beta-TrCP isoform X1 [K03362]
- Skp2 (100650657): S-phase kinase-associated protein 2 isoform X1 [K03875]
- ago (100648093): F-box/WD repeat-containing protein 7 isoform X1 [K10260]
- Cul2 (100651139): cullin-2 isoform X1 [K03870]
- EloC (100651545): elongin-C isoform X2 [K03872]
- EloB (100646464): elongin-B [K03873]
- 100646034: von Hippel-Lindau disease tumor suppressor [K03871]
- Cul3 (100650571): cullin-3 [K03869]
- Keap1 (100644865): kelch-like ECH-associated protein 1 [K10456]
- RhoBTB (100645778): rho-related BTB domain-containing protein 1 [K07868]
- Cul4 (100642213): cullin-4A isoform X1 [K10609]
- pic (100650523): DNA damage-binding protein 1 [K10610]
- abo (100649432): DET1 homolog [K10571]
- Roc2 (100643679): RING-box protein 2 [K10611]
- Cul5 (100650915): LOW QUALITY PROTEIN: cullin-5 [K10612]
- morula (105665618): anaphase-promoting complex subunit 2 [K03349]
- fzy (100648309): cell division cycle protein 20 homolog [K03363]
- fzr (100649980): fizzy-related protein homolog [K03364]
- 100652120: protein cortex [K03364]
- shtd (100643302): anaphase-promoting complex subunit 1 [K03348]
- Cdc27 (100649419): cell division cycle protein 27 homolog [K03350]
- APC4 (100649293): anaphase-promoting complex subunit 4 [K03351]
- ida (100642251): anaphase-promoting complex subunit 5 [K03352]
- Cdc16 (100644516): cell division cycle protein 16 homolog [K03353]
- APC7 (100642432): anaphase-promoting complex subunit 7 [K03354]
- Cdc23 (100647089): cell division cycle protein 23 homolog isoform X1 [K03355]
- APC10 (100642984): anaphase-promoting complex subunit 10 [K03357]
- 100643425: anaphase-promoting complex subunit CDC26 [K03359]
- 100651872: anaphase-promoting complex subunit 15 [K25228]

Name of this pathway: Ubiquitin mediated proteolysis - Bombus terrestris (buff-tailed bumblebee)
KEGG pathway bter04120
Class: Genetic Information Processing > Folding, sorting and degradation

Protein ubiquitination plays an important role in eukaryotic cellular processes. It mainly functions as a signal for 26S proteasome dependent protein degradation. The addition of ubiquitin to proteins being degraded is performed by a reaction cascade consisting of three enzymes, named E1 (ubiquitin activating enzyme), E2 (ubiquitin conjugating enzyme), and E3 (ubiquitin ligase). Each E3 has specificity to its substrate, or proteins to be targeted by ubiquitination. Many E3s are discovered in eukaryotes and they are classified into four types: HECT type, U-box type, single RING-finger type, and multi-subunit RING-finger type. Multi-subunit RING-finger E3s are exemplified by cullin-Rbx E3s and APC/C. They consist of a RING-finger-containing subunit (RBX1 or RBX2) that functions to bind E2s, a scaffold-like cullin molecule, adaptor proteins, and a target recognizing subunit that binds substrates.

[Related pathways]
- Proteasome
